A KEGG organism pathway
Organism: Halalkaliarchaeum desulfuricum (Prokaryotes > Archaea > Methanobacteriota > Halalkaliarchaeum)
Derived from the reference map by orthology, which does not show that the pathway is active here.

Reactions:
Starch => D-Glucose 1-phosphate. Starch + Orthophosphate <=> Amylose + D-Glucose 1-phosphate (R02111, EC 2.4.1.1). Catalysed by 4-alpha-glucanotransferase: malQ (AArcSl_1404).
D-Glucose 1-phosphate <=> D-Glucose 6-phosphate (R08639, EC 5.4.2.2). Catalysed by phosphomannomutase / phosphoglucomutase: AArcSl_1951.
D-Glucose => D-Glucose 6-phosphate. ATP + D-Glucose <=> ADP + D-Glucose 6-phosphate (R00299, EC 2.7.1.2). Catalysed by glucokinase: glk (AArcSl_3240).
D-Glucose 6-phosphate <=> D-Fructose 6-phosphate (R00771, EC 5.3.1.9). Catalysed by glucose-6-phosphate isomerase: pgi (AArcSl_1037).
Starch <=> Dextrin + Maltose (R02112, EC 3.2.1.1). Catalysed by maltose alpha-D-glucosyltransferase / alpha-amylase: treS (AArcSl_2639).
Maltose <=> alpha,alpha-Trehalose (R01557, EC 5.4.99.16). Catalysed by maltose alpha-D-glucosyltransferase / alpha-amylase: treS.
Maltose => D-Glucose + Amylose. Amylose + n D-Glucose <=> n Maltose (R05196, EC 2.4.1.25). Catalysed by 4-alpha-glucanotransferase: malQ.
Maltodextrin => Maltose. Maltodextrin + H2O <=> Maltose (R11262, EC 3.2.1.1). Catalysed by maltose alpha-D-glucosyltransferase / alpha-amylase: treS.
Sucrose => D-Glucose + D-Fructose. Sucrose + H2O <=> D-Fructose + D-Glucose (R00801, EC 3.2.1.26). Catalysed by beta-fructofuranosidase: sacA (AArcSl_0935).
D-Fructose => D-Fructose 6-phosphate. ATP + D-Fructose <=> ADP + D-Fructose 6-phosphate (R00760, EC 2.7.1.4). Catalysed by fructokinase: AArcSl_0919.
Sucrose 6-phosphate => D-Fructose + D-Glucose 6-phosphate. Sucrose 6-phosphate + H2O <=> D-Fructose + D-Glucose 6-phosphate (R03921, EC 3.2.1.26). Catalysed by beta-fructofuranosidase: sacA.
Sucrose => Levan + D-Glucose. D-Glucose + Levan <=> Sucrose + Levan (R05140, EC 2.4.1.10). Catalysed by levansucrase: sacB (AArcSl_0936).

Name of this pathway: Starch and sucrose metabolism - Halalkaliarchaeum desulfuricum
KEGG pathway hdf00500
Class: Metabolism > Carbohydrate metabolism
